Amino acids and related molecules in Paraburkholderia rhizoxinica HKI 454
Subsystem of EMBL GEMs Paraburkholderia rhizoxinica HKI 454, a genome-scale metabolic model of Paraburkholderia rhizoxinica HKI 454. It holds 3 reactions and 1 gene.
The model file names no subsystems; reactions are grouped by the subsystem or pathway that their identifiers have in BiGG, VMH, KEGG or MetaCyc, so a group may be only a fragment of its pathway.

- H2O + N-Formimidoyl-L-glutamate -> L-Glutamate + Formamide in the cytosol. Formimidoylglutamase (EC 3.5.3.8), no gene assigned.
- Reduced thioredoxin + L methionine R oxide -> H2O + L-Methionine + Oxidized thioredoxin in the cytosol. L methionine R oxide reductase  trdrd, encoded by WP_013435414.1.
- Hydrogen peroxide + L-Methionine -> H2O + L methionine R oxide in the cytosol. L methionine R oxide  H2O2, encoded by WP_013435414.1.